Isopentenyl diphosphate biosynthesis via mevalonate pathway in Fluoribacter dumoffii

Class: Isoprenoid biosynthesis. Proteins placed by automatic annotation (unreviewed entries).

Other members. Genes: NCTC11370_01996 (A0A377GAR7), NCTC11370_02210 (A0A377GBE4)
